[NiFe] hydrogenase maturation in Novosphingobium subterraneum

Class: Protein modification. Proteins placed by automatic annotation (unreviewed entries).

Member. Genes: hypF (NJ75_00205, A0A0B9A2C9)
  C-terminal L-cysteinyl-[HypE protein] + carbamoyl phosphate + ATP + H2O = C-terminal S-carboxamide-L-cysteinyl-[HypE protein] + AMP + phosphate + diphosphate + H(+) [RHEA:55636]
